One subsystem of 1307443.5 (emmamglass/Bacterial_Pathogens_GENRE_Database), a genome-scale metabolic model of Fusobacterium hwasookii ChDC F206: 6 reactions and 1 gene.
The model file names no subsystems; reactions are grouped by the subsystem or pathway that their identifiers have in BiGG, VMH, KEGG or MetaCyc, so a group may be only a fragment of its pathway.
Gene identifiers with a prefix, such as fhw:RN87_02000, appear to be sequence matches in KEGG and can belong to other species.

- 2-(2'-Methylthio)ethylmalate ⇌ 3-(2'-Methylthio)ethylmalate in the cytosol. 2-(2'-methylthio)ethylmalate hydroxymutase (EC 5.4.4.-), encoded by fhw:RN87_02000.
- 2-(7'-Methylthio)heptylmalate ⇌ 3-(7'-Methylthio)heptylmalate in the cytosol. 2-(3'-methylthio)heptylmalate hydroxymutase (EC 5.4.4.-), encoded by fhw:RN87_02000.
- 2-(4'-Methylthio)butylmalate ⇌ 3-(4'-Methylthio)butylmalate in the cytosol. 2-(3'-methylthio)butylmalate hydroxymutase (EC 5.4.4.-), encoded by fhw:RN87_02000.
- 2-(5'-Methylthio)pentylmalate ⇌ 3-(5'-Methylthio)pentylmalate in the cytosol. 2-(3'-methylthio)pentylmalate hydroxymutase (EC 5.4.4.-), encoded by fhw:RN87_02000.
- 2-(6'-Methylthio)hexylmalate ⇌ 3-(6'-Methylthio)hexylmalate in the cytosol. 2-(3'-methylthio)hexylmalate hydroxymutase (EC 5.4.4.-), encoded by fhw:RN87_02000.
- 2-(3'-Methylthio)propylmalate ⇌ 3-(3'-Methylthio)propylmalate in the cytosol. 2-(3'-methylthio)propylmalate hydroxymutase (EC 5.4.4.-), encoded by fhw:RN87_02000.

Subsystem: Glucosinolate biosynthesis